L-proline biosynthesis in Faecalibacterium prausnitzii

Class: Amino-acid biosynthesis. Proteins placed by automatic annotation (unreviewed entries).

Sub-pathway: L-glutamate 5-semialdehyde from L-glutamate
Step 1 of 2: glutamate 5-kinase (EC 2.7.2.11). Genes: proB (FPPS064S07_02115, A0A564SGB9)
  L-glutamate + ATP = L-glutamyl 5-phosphate + ADP [RHEA:14877]
Step 2 of 2: glutamate-5-semialdehyde dehydrogenase (EC 1.2.1.41). Genes: proA (FPPS064S07_02116, A0A564SH54)
  L-glutamate 5-semialdehyde + phosphate + NADP(+) = L-glutamyl 5-phosphate + NADPH + H(+) [RHEA:19541]

Sub-pathway: L-proline from L-glutamate 5-semialdehyde
Step 1 of 1: pyrroline-5-carboxylate reductase (EC 1.5.1.2). Genes: proC (FPPS064S07_02114, A0A564SG53)
  L-proline + NADP(+) = (S)-1-pyrroline-5-carboxylate + NADPH + 2 H(+) [RHEA:14109]
  L-proline + NAD(+) = (S)-1-pyrroline-5-carboxylate + NADH + 2 H(+) [RHEA:14105]
